Glutathione metabolism in Lutibacter profundi

Class: Sulfur metabolism. Proteins placed by automatic annotation (unreviewed entries).

Member: glutathione gamma-glutamate hydrolase (EC 3.4.19.13); gamma-glutamyltransferase (EC 2.3.2.2). Genes: Lupro_00325 (A0A0X8G488)
  glutathione + H2O = L-cysteinylglycine + L-glutamate [RHEA:28807]
  an S-substituted glutathione + H2O = an S-substituted L-cysteinylglycine + L-glutamate [RHEA:59468]
  an N-terminal (5-L-glutamyl)-[peptide] + an alpha-amino acid = 5-L-glutamyl amino acid + an N-terminal L-alpha-aminoacyl-[peptide] [RHEA:23904]
